Pathway: Valine, leucine and isoleucine degradation - Mesomycoplasma dispar
KEGG pathway mds00280
Organism: Mesomycoplasma dispar (Prokaryotes > Bacteria > Mycoplasmatota > Mesomycoplasma)
The steps and any description are KEGG's general ones. This genome's genes are matched to them by orthology.
Class: Metabolism > Amino acid metabolism

[Reactions]
* Enzyme N6-(dihydrolipoyl)lysine => Enzyme N6-(lipoyl)lysine. Enzyme N6-(dihydrolipoyl)lysine + NAD+ <=> Enzyme N6-(lipoyl)lysine + NADH + H+ (R07618, EC 1.8.1.4). Catalysed by dihydrolipoyl dehydrogenase: MDIS_03105, MDIS_02545.
